L-arabinose degradation via L-ribulose in Paenibacillus rhizovicinus

Class: Carbohydrate degradation. Proteins placed by automatic annotation (unreviewed entries).

Sub-pathway: D-xylulose 5-phosphate from L-arabinose (bacterial route)
Step 1 of 3: L-arabinose isomerase (EC 5.3.1.4). Genes: araA (GZH47_10210, A0A6C0NZW4)
  beta-L-arabinopyranose = L-ribulose [RHEA:14821]
Step 2 of 3: ribulokinase (EC 2.7.1.16). Genes: araB (GZH47_12365, A0A6C0NZB0)
  L-ribulose + ATP = L-ribulose 5-phosphate + ADP + H(+) [RHEA:22072]
  D-ribulose + ATP = D-ribulose 5-phosphate + ADP + H(+) [RHEA:17601]
